Ribosome 50S subunit in Halorhabdus tiamatea SARL4B

Genome GCF_000470655.1 (Euryarchaeota); 18 of 33 orthologous groups present.

- RplA, Ribosomal protein L1 (COG0081): HTIA_RS02185 (WP_008524369.1, 212 aa)
- RplB, Ribosomal protein L2 (COG0090): HTIA_RS09675 (WP_008526520.1, 242 aa)
- RplC, Ribosomal protein L3 (COG0087): HTIA_RS09690 (WP_008526524.1, 338 aa)
- RplD, Ribosomal protein L4 (COG0088): HTIA_RS09685 (WP_020936296.1, 247 aa)
- RplE, Ribosomal protein L5 (COG0094): HTIA_RS09625 (WP_008526503.1, 176 aa)
- RplF, Ribosomal protein L6P/L9E (COG0097): HTIA_RS09610 (WP_008526500.1, 178 aa)
- RplJ, Ribosomal protein L10 (COG0244): HTIA_RS02190 (WP_008524368.1, 351 aa)
- RplK, Ribosomal protein L11 (COG0080): HTIA_RS02175 (WP_008524371.1, 162 aa)
- RplM, Ribosomal protein L13 (COG0102): HTIA_RS11280 (WP_008523727.1, 154 aa)
- RplN, Ribosomal protein L14 (COG0093): HTIA_RS09640 (WP_008526511.1, 132 aa)
- RplO, Ribosomal protein L15 (COG0200): HTIA_RS09580 (WP_008526493.1, 161 aa)
- RplP, Ribosomal protein L16/L10AE (COG0197): HTIA_RS11455 (WP_008523565.1, 176 aa)
- RplR, Ribosomal protein L18 (COG0256): HTIA_RS09595 (WP_008526497.1, 187 aa)
- RplV, Ribosomal protein L22 (COG0091): HTIA_RS09665 (WP_008526518.1, 157 aa)
- RplW, Ribosomal protein L23 (COG0089): HTIA_RS09680 (WP_008526521.1, 87 aa)
- RplX, Ribosomal protein L24 (COG0198): HTIA_RS09635 (WP_008526507.1, 119 aa)
- RpmC, Ribosomal protein L29 (COG0255): HTIA_RS09655 (WP_008526516.1, 68 aa)
- RpmD, Ribosomal protein L30/L7E (COG1841): HTIA_RS09585 (WP_008526494.1, 154 aa)
Not found in this genome: RplI (COG0359), RplL (COG0222), RplQ (COG0203), RplS (COG0335), RplT (COG0292), RplU (COG0261), RplY (COG1825), RpmA (COG0211), RpmB (COG0227), RpmE (COG0254), RpmF (COG0333), RpmG (COG0267), RpmH (COG0230), RpmI (COG0291), RpmJ (COG0257)
